Organism: Fluviibacter phosphoraccumulans. Proteins placed by automatic annotation (unreviewed entries).

Sub-pathway: L-glutamate 5-semialdehyde from L-glutamate
Step 1 of 2: glutamate 5-kinase (EC 2.7.2.11). Genes: proB (ICHIAU1_01820, A0A679HYX3)
  L-glutamate + ATP = L-glutamyl 5-phosphate + ADP [RHEA:14877]
Step 2 of 2: glutamate-5-semialdehyde dehydrogenase (EC 1.2.1.41). Genes: proA (ICHIAU1_08860, A0A679HQS6)
  L-glutamate 5-semialdehyde + phosphate + NADP(+) = L-glutamyl 5-phosphate + NADPH + H(+) [RHEA:19541]

Sub-pathway: L-proline from L-glutamate 5-semialdehyde
Step 1 of 1: pyrroline-5-carboxylate reductase (EC 1.5.1.2). Genes: proC (ICHIAU1_06950, A0A679IFX0)
  L-proline + NADP(+) = (S)-1-pyrroline-5-carboxylate + NADPH + 2 H(+) [RHEA:14109]
  L-proline + NAD(+) = (S)-1-pyrroline-5-carboxylate + NADH + 2 H(+) [RHEA:14105]

Pathway: L-proline biosynthesis (amino-acid biosynthesis) in Fluviibacter phosphoraccumulans.
